FAD biosynthesis in Morganella psychrotolerans

Class: Cofactor biosynthesis. Proteins placed by automatic annotation (unreviewed entries).

Sub-pathway: FAD from FMN
Step 1 of 1: FAD synthase (EC 2.7.7.2); riboflavin kinase (EC 2.7.1.26). Genes: AYY18_13405 (A0A1B8HTJ1)
  FMN + ATP + H(+) = FAD + diphosphate [RHEA:17237]
  riboflavin + ATP = FMN + ADP + H(+) [RHEA:14357]
